Lipid metabolism > sphingolipid biosynthesis > sphingolipid fatty acid 2-hydroxylase (FAH)
Quercus lobata, MapMan bin assignment (PLAZA 5.0)

Identifier: 5.4.11
Parent bin: Lipid metabolism > sphingolipid biosynthesis

Genes assigned to this bin (1):
- FAH1 (fatty acid hydroxylase 1)
